Organism: Oryza sativa Japonica Group
Source: MapMan bin assignment (MapMan store resource 541)

Serine alpha-1,3-galactosyltransferase (1):
LOC4325021

Beta-1,4-arabinosyltransferase (3):
LOC4325171, LOC4340306, LOC4338656

Beta-1,2-arabinosyltransferase (1):
LOC4343755

Beta-1,3-arabinofuranosyltransferase (1):
- LOC4333340 (arabinosyltransferase XEG113)

Alpha-1,3-arabinofuranosyltransferase (1):
LOC4331790

MapMan bin: Cell wall organisation > cell wall proteins > hydroxyproline-rich glycoprotein activities > extensin activities > extensin glycosylation
Identifier: 21.4.1.3.3
Parent bin: Cell wall organisation > cell wall proteins > hydroxyproline-rich glycoprotein activities > extensin activities
Child terms with annotated genes: Cell wall organisation > cell wall proteins > hydroxyproline-rich glycoprotein activities > extensin activities > extensin glycosylation > serine alpha-1,3-galactosyltransferase (SGT1) (1); Cell wall organisation > cell wall proteins > hydroxyproline-rich glycoprotein activities > extensin activities > extensin glycosylation > hydroxyproline beta-1,4-arabinosyltransferase (HPAT) (3); Cell wall organisation > cell wall proteins > hydroxyproline-rich glycoprotein activities > extensin activities > extensin glycosylation > beta-1,2-arabinosyltransferase (RRA) (1); Cell wall organisation > cell wall proteins > hydroxyproline-rich glycoprotein activities > extensin activities > extensin glycosylation > beta-1,3-arabinofuranosyltransferase (XEG113) (1); Cell wall organisation > cell wall proteins > hydroxyproline-rich glycoprotein activities > extensin activities > extensin glycosylation > alpha-1,3-arabinofuranosyltransferase (ExAD) (1)
